Organism: Petunia axillaris
Source: MapMan bin assignment (PLAZA 5.0)

Genes assigned to this bin (1):
- Peaxi162Scf00073g01119

MapMan bin: RNA biosynthesis > transcriptional regulation > bZIP  transcription factor superfamily > transcription factor (HY5)
Identifier: 15.5.4.3
Parent bin: RNA biosynthesis > transcriptional regulation > bZIP  transcription factor superfamily
